23S rRNA modification in Rhodospirillum rubrum ATCC 11170

Genome GCF_000013085.1 (Alphaproteobacteria); 7 of 12 orthologous groups present.

- RlmE, 23S rRNA U2552 (ribose-2'-O)-methylase RlmE/FtsJ (COG0293; EC 2.1.1.166): RRU_RS01285 (WP_011387998.1, 263 aa)
  uridine(2552) in 23S rRNA + S-adenosyl-L-methionine = 2'-O-methyluridine(2552) in 23S rRNA + S-adenosyl-L-homocysteine + H(+)
- RlmH, 23S rRNA pseudoU1915 N3-methylase RlmH (COG1576; EC 2.1.1.177): RRU_RS06455 (WP_011388990.1, 152 aa)
  pseudouridine(1915) in 23S rRNA + S-adenosyl-L-methionine = N(3)-methylpseudouridine(1915) in 23S rRNA + S-adenosyl-L-homocysteine + H(+)
- RlmJ, 23S rRNA A2030 N6-methylase RlmJ (COG2961; EC 2.1.1.266): RRU_RS10050 (WP_014626278.1, 263 aa)
  adenosine(2030) in 23S rRNA + S-adenosyl-L-methionine = N(6)-methyladenosine(2030) in 23S rRNA + S-adenosyl-L-homocysteine + H(+)
- RlmK, 23S rRNA G2069 N7-methylase RlmK or C1962 C5-methylase RlmI (COG1092; EC 2.1.1.264): RRU_RS17240 (WP_014626572.1, 400 aa)
  guanosine(2069) in 23S rRNA + S-adenosyl-L-methionine = N(2)-methylguanosine(2069) in 23S rRNA + S-adenosyl-L-homocysteine + H(+)
- RlmN, 23S rRNA A2503 and tRNA A37 adenine C2-methylase RlmN (COG0820; EC 2.1.1.192): RRU_RS17215 (WP_237703793.1, 390 aa)
  (1) adenosine(2503) in 23S rRNA + 2 reduced [2Fe-2S]-[ferredoxin] + 2 S-adenosyl-L-methionine = 2-methyladenosine(2503) in 23S rRNA + 5'-deoxyadenosine + L-methionine + 2 oxidized [2Fe-2S]-[ferredoxin] + S-adenosyl-L-homocysteine. (2) adenosine(37) in tRNA + 2 reduced [2Fe-2S]-[ferredoxin] + 2 S-adenosyl-L-methionine = 2-methyladenosine(37) in tRNA + 5'-deoxyadenosine + L-methionine + 2 oxidized [2Fe-2S]-[ferredoxin] + S-adenosyl-L-homocysteine
- RlhA, 23S rRNA C2501 and tRNA U34 5'-hydroxylation protein RlhA/YrrN/YrrO (COG0826): RRU_RS13050 (WP_011390277.1, 300 aa), RRU_RS13055 (WP_011390278.1, 334 aa)
- RluA, 23S rRNA- or tRNA-specific pseudouridine synthase RluA (COG0564; EC 5.4.99.28;EC 5.4.99.29): RRU_RS05795 (WP_011388866.1, 343 aa), RRU_RS13735 (WP_011390409.1, 330 aa)
  uridine(32) in tRNA = pseudouridine(32) in tRNA; uridine(746) in 23S rRNA = pseudouridine(746) in 23S rRNA
Not found in this genome: RlmF (COG3129), RlmL (COG0116), RlmM (COG2933), MrnC (COG1939), YhaM (COG3481)
